One subsystem of phaeogem Halopteris paniculata, a genome-scale metabolic model of Halopteris paniculata: 3 reactions and 7 genes.

reaction | equation | compartment | EC | gene rule | PMID
beta-D-Glucose 6-phosphate ketol-isomerase | α-D-glucose 6-phosphate <=> β-D-fructofuranose 6-phosphate | cytosol | - | (H_paniculata_contig32493_8741_1 and H_paniculata_contig45946_11497_1) or (H_paniculata_contig32493_8741_1) or (H_paniculata_contig45946_11497_1) or (H_paniculata_contig27317_7477_1) | -
D-mannose-6-phosphate aldose-ketose-isomerase | D-mannopyranose 6-phosphate <=> β-D-fructofuranose 6-phosphate | cytosol | - | (H_paniculata_contig1107_692_1) or (H_paniculata_contig6405_14219_1) or (H_paniculata_contig16135_3539_1) or (H_paniculata_contig6405_14219_1 and H_paniculata_contig16135_3539_1) or (H_paniculata_contig27317_7477_1) | -
D-Mannose 6-phosphate 1,6-phosphomutase | α-D-mannose 1-phosphate <=> D-mannopyranose 6-phosphate | cytosol | - | H_paniculata_contig3023_8197_1 | -

Subsystem: GDP-mannose biosynthesis